Organism: Microvirga makkahensis. Proteins placed by automatic annotation (unreviewed entries).

Member: anhydro-N-acetylmuramic acid kinase (EC 2.7.1.170). Genes: anmK (GR328_08000, A0A7X3MQL7)
  1,6-anhydro-N-acetyl-beta-muramate + ATP + H2O = N-acetyl-D-muramate 6-phosphate + ADP + H(+) [RHEA:24952]

Pathway: 1,6-anhydro-N-acetylmuramate degradation (amino-sugar metabolism) in Microvirga makkahensis.
